Protein biosynthesis > organelle machinery > mitochondrial ribosome > large ribosomal subunit proteome > component mtRPL4
Allium sativum, MapMan bin assignment (PLAZA 5.0)

Identifier: 17.7.1.1.5
Parent bin: Protein biosynthesis > organelle machinery > mitochondrial ribosome > large ribosomal subunit proteome

Genes assigned to this bin (1):
- Asa7G02610
